Benzoate degradation in Arcobacter thermotolerans D2610
Subsystem of 1032071.3 (emmamglass/PATHGENN), a genome-scale metabolic model of Arcobacter thermotolerans D2610. It holds 3 reactions and 3 genes.
The model file names no subsystems; reactions are grouped by the subsystem or pathway that their identifiers have in BiGG, VMH, KEGG or MetaCyc, so a group may be only a fragment of its pathway.
The model names genes by KEGG entries, such as acre:ACRYA_1067. These are probably homologs, not this organism's own genes.

1. 4-oxalocrotonate tautomerase, EC 5.3.2.-, 5.3.2.6
   2-Hydroxymuconate <-> 4-Oxalocrotonate  (cytosol)
   Genes: acre:ACRYA_1067

2. 2-Hydroxymuconate-Semialdehyde Formylhydrolase, EC 3.7.1.9
   2-Hydroxymuconic semialdehyde + H2O -> Formate + H+ + Oxopent-4-enoate  (cytosol)
   Genes: fla:SY85_23985

3. 4-Carboxymethylbut-3-en-4-olide enol-lactonohydrolase, EC 3.1.1.24
   3-oxoadipate-enol-lactone + H2O <-> 3-Oxoadipate + H+  (cytosol)
   Genes: ccup:BKK81_12315

Genes: acre:ACRYA_1067, fla:SY85_23985, ccup:BKK81_12315